Pathway: Arabinogalactan biosynthesis - Mycobacterium - Rathayibacter oskolensis
KEGG pathway roe00572
Organism: Rathayibacter oskolensis (Prokaryotes > Bacteria > Actinomycetota > Rathayibacter)
Derived from the reference map by orthology, which does not show that the pathway is active here.
Class: Metabolism > Glycan biosynthesis and metabolism

## Reactions
* GlcNAc-pyrophosphoryldecaprenol + dTDP-L-rhamnose => Rhamnosyl-N-acetyl-glucosaminyl-decaprenyl diphosphate. dTDP-L-rhamnose + GlcNAc-pyrophosphoryldecaprenol <=> dTDP + Rhamnosyl-N-acetyl-glucosaminyl-decaprenyl diphosphate (R12077, EC 2.4.1.289). Catalysed by N-acetylglucosaminyl-diphospho-decaprenol L-rhamnosyltransferase: Q0F99_01250.
